Drought escape (DE) via ABA-independent pathway

Organism: Solanum tuberosum
Source: Plant Reactome R-STU-9928946

Inferred computationally, by protein orthology, from the curated rice pathway; names of forms and residue numbers follow that pathway's proteins.

Parent pathway: Mild drought

Steps:

(1) Expression of Hd1 (ABA-independent)
Outputs: Homologues of Hd1
Location: nucleoplasm
Where:
  Homologues of Hd1 = any of PGSC0003DMG402010056, LOC102598089

Genes (2): LOC102598089, PGSC0003DMG402010056